A KEGG organism pathway
Organism: Pseudorhodoplanes sinuspersici (Prokaryotes > Bacteria > Alphaproteobacteria > Pseudorhodoplanes)
Genes are placed on KEGG's reference pathway by orthology. The organism may not use every step.

[Reaction sequence 1]
1) Sedoheptulose 7-phosphate <=> D-glycero-beta-D-manno-Heptose 7-phosphate (R05645, EC 5.3.1.28). Catalysed by D-sedoheptulose 7-phosphate isomerase: CAK95_17575.
2) D-glycero-beta-D-manno-Heptose 7-phosphate => D-glycero-beta-D-manno-Heptose 1,7-bisphosphate. ATP + D-glycero-beta-D-manno-Heptose 7-phosphate <=> ADP + D-glycero-beta-D-manno-Heptose 1,7-bisphosphate (R05646, EC 2.7.1.167). Catalysed by D-beta-D-heptose 7-phosphate kinase / D-beta-D-heptose 1-phosphate adenosyltransferase: CAK95_17590.
3) D-glycero-beta-D-manno-Heptose 1,7-bisphosphate => D-glycero-beta-D-manno-Heptose 1-phosphate. D-glycero-beta-D-manno-Heptose 1,7-bisphosphate + H2O <=> D-glycero-beta-D-manno-Heptose 1-phosphate + Orthophosphate (R05647, EC 3.1.3.82). Catalysed by D-glycero-D-manno-heptose 1,7-bisphosphate phosphatase: CAK95_17570.
4) D-glycero-beta-D-manno-Heptose 1-phosphate => ADP-D-glycero-beta-D-manno-heptose. ATP + D-glycero-beta-D-manno-Heptose 1-phosphate <=> Diphosphate + ADP-D-glycero-beta-D-manno-heptose (R05644, EC 2.7.7.70). Catalysed by D-beta-D-heptose 7-phosphate kinase / D-beta-D-heptose 1-phosphate adenosyltransferase: CAK95_17590.
5) ADP-D-glycero-beta-D-manno-heptose <=> ADP-L-glycero-beta-D-manno-heptose (R05176, EC 5.1.3.20). Catalysed by ADP-L-glycero-D-manno-heptose 6-epimerase: CAK95_17585.

[Reaction sequence 2]
1) D-Glucose 1-phosphate => dTDP-glucose. dTTP + D-Glucose 1-phosphate <=> Diphosphate + dTDP-glucose (R02328, EC 2.7.7.24). Catalysed by glucose-1-phosphate thymidylyltransferase: CAK95_26815.
2) dTDP-glucose => dTDP-4-oxo-6-deoxy-D-glucose. dTDP-glucose <=> dTDP-4-oxo-6-deoxy-D-glucose + H2O (R06513, EC 4.2.1.46). Catalysed by dTDP-glucose 4,6-dehydratase: CAK95_26805.
3) dTDP-4-oxo-6-deoxy-D-glucose <=> dTDP-4-dehydro-beta-L-rhamnose (R06514, EC 5.1.3.13). Catalysed by dTDP-4-dehydrorhamnose 3,5-epimerase: CAK95_10785, CAK95_26800.
4) dTDP-4-dehydro-beta-L-rhamnose => dTDP-L-rhamnose. dTDP-L-rhamnose + NADP+ <=> dTDP-4-dehydro-beta-L-rhamnose + NADPH + H+ (R02777, EC 1.1.1.133). Catalysed by dTDP-4-dehydrorhamnose reductase: CAK95_26810.

[Reaction sequence 3]
1) UDP-N-acetyl-alpha-D-glucosamine <=> UDP-N-acetyl-D-mannosamine (R00420, EC 5.1.3.14). Catalysed by UDP-N-acetylglucosamine 2-epimerase (non-hydrolysing): CAK95_27445.
2) UDP-N-acetyl-D-mannosamine => UDP-N-acetyl-D-mannosaminouronate. UDP-N-acetyl-D-mannosamine + 2 NAD+ + H2O <=> UDP-N-acetyl-D-mannosaminouronate + 2 NADH + 2 H+ (R03317, EC 1.1.1.336). Catalysed by UDP-N-acetyl-D-mannosaminuronic acid dehydrogenase: CAK95_27440.

[Reaction sequence 4 (genes listed for only part of it)]
1) D-Ribulose 5-phosphate <=> D-Arabinose 5-phosphate. D-Arabinose 5-phosphate <=> D-Ribulose 5-phosphate (R01530, EC 5.3.1.13). Catalysed by arabinose-5-phosphate isomerase: CAK95_17635.
2) D-Arabinose 5-phosphate => 3-Deoxy-D-manno-octulosonate 8-phosphate. 3-Deoxy-D-manno-octulosonate 8-phosphate + Orthophosphate <=> Phosphoenolpyruvate + D-Arabinose 5-phosphate + H2O (R03254, EC 2.5.1.55). Catalysed by 2-dehydro-3-deoxyphosphooctonate aldolase (KDO 8-P synthase): CAK95_23105.
3) 3-Deoxy-D-manno-octulosonate 8-phosphate => 3-Deoxy-D-manno-octulosonate. Reaction R03350. No gene is listed for this step.
4) 3-Deoxy-D-manno-octulosonate => CMP-3-deoxy-D-manno-octulosonate. CTP + 3-Deoxy-D-manno-octulosonate <=> Diphosphate + CMP-3-deoxy-D-manno-octulosonate (R03351, EC 2.7.7.38). Catalysed by 3-deoxy-manno-octulosonate cytidylyltransferase (CMP-KDO synthetase): CAK95_06720.

[Reaction sequence 5 (genes listed for only part of it)]
1) Sedoheptulose 7-phosphate <=> D-glycero-alpha-D-manno-Heptose 7-phosphate (R09769, EC 5.3.1.28). Catalysed by D-sedoheptulose 7-phosphate isomerase: CAK95_17575.
2) D-glycero-alpha-D-manno-Heptose 7-phosphate => D-glycero-alpha-D-manno-Heptose 1,7-bisphosphate. Reaction R09770. No gene is listed for this step.
3) D-glycero-alpha-D-manno-Heptose 1,7-bisphosphate => D-glycero-alpha-D-manno-Heptose 1-phosphate. D-glycero-alpha-D-manno-Heptose 1,7-bisphosphate + H2O <=> D-glycero-alpha-D-manno-Heptose 1-phosphate + Orthophosphate (R09771, EC 3.1.3.83). Catalysed by D-glycero-D-manno-heptose 1,7-bisphosphate phosphatase: CAK95_17570.
4) D-glycero-alpha-D-manno-Heptose 1-phosphate => GDP-D-glycero-alpha-D-manno-heptose. Reaction R09772. No gene is listed for this step.

[Reaction sequence 6 (genes listed for only part of it)]
1) UDP-N-acetyl-alpha-D-glucosamine => UDP-N-acetyl-2-amino-2-deoxy-D-glucuronate. UDP-N-acetyl-alpha-D-glucosamine + 2 NAD+ + H2O <=> UDP-N-acetyl-2-amino-2-deoxy-D-glucuronate + 2 NADH + 2 H+ (R00421, EC 1.1.1.136). Catalysed by UDP-N-acetyl-D-glucosamine/UDP-N-acetyl-D-galactosamine dehydrogenase: CAK95_17740.
2) UDP-N-acetyl-2-amino-2-deoxy-D-glucuronate <=> UDP-N-acetyl-D-galactosaminuronic acid. Reaction R08706. No gene is listed for this step.
3) From the substrate of step 1: UDP-N-acetyl-alpha-D-glucosamine => UDP-N-acetyl-D-galactosamine. Reaction R00418. No gene is listed for this step.
4) UDP-N-acetyl-D-galactosamine => UDP-N-acetyl-D-galactosaminuronic acid. UDP-N-acetyl-D-galactosamine + 2 NAD+ + H2O <=> UDP-N-acetyl-D-galactosaminuronic acid + 2 NADH + 2 H+ (R06894, EC 1.1.1.-). Catalysed by UDP-N-acetyl-D-glucosamine/UDP-N-acetyl-D-galactosamine dehydrogenase: CAK95_17740.

[Further reactions]
- UDP-glucose => UDP-glucuronate. UDP-glucose + H2O + 2 NAD+ <=> UDP-glucuronate + 2 NADH + 2 H+ (R00286, EC 1.1.1.22). Catalysed by UDPglucose 6-dehydrogenase: CAK95_06755.
- D-Glucose 1-phosphate <=> CDP-glucose. CTP + D-Glucose 1-phosphate <=> Diphosphate + CDP-glucose (R00956, EC 2.7.7.33). Catalysed by glucose-1-phosphate cytidylyltransferase: CAK95_10750.
- CDP-4-dehydro-6-deoxy-D-glucose => CDP-4-dehydro-3,6-dideoxy-D-glucose. CDP-4-dehydro-3,6-dideoxy-D-glucose + NAD+ + H2O <=> CDP-4-dehydro-6-deoxy-D-glucose + NADH + H+ (R03391, EC 1.17.1.1). Catalysed by CDP-4-dehydro-6-deoxyglucose reductase, E3: CAK95_12465.
- CDP-4-dehydro-6-deoxy-D-glucose => CDP-4-dehydro-3,6-dideoxy-D-glucose. CDP-4-dehydro-3,6-dideoxy-D-glucose + NADP+ + H2O <=> CDP-4-dehydro-6-deoxy-D-glucose + NADPH + H+ (R03392, EC 1.17.1.1). Catalysed by CDP-4-dehydro-6-deoxyglucose reductase, E3: CAK95_12465.
- UDP-2-acetamido-2-deoxy-alpha-D-ribo-hex-3-uluronate => UDP-2-acetamido-3-amino-2,3-dideoxy-alpha-D-glucuronate. UDP-2-acetamido-2-deoxy-alpha-D-ribo-hex-3-uluronate + L-Glutamate <=> UDP-2-acetamido-3-amino-2,3-dideoxy-alpha-D-glucuronate + 2-Oxoglutarate (R10141, EC 2.6.1.98). Catalysed by UDP-2-acetamido-2-deoxy-ribo-hexuluronate aminotransferase: CAK95_17765.
- D-Mannose 1-phosphate <=> GDP-mannose. GTP + D-Mannose 1-phosphate <=> Diphosphate + GDP-mannose (R00885, EC 2.7.7.13). Catalysed by mannose-1-phosphate guanylyltransferase / mannose-6-phosphate isomerase: CAK95_17750.
- D-Glucose 1-phosphate <=> UDP-glucose. UTP + D-Glucose 1-phosphate <=> Diphosphate + UDP-glucose (R00289, EC 2.7.7.9). Catalysed by UTP--glucose-1-phosphate uridylyltransferase: CAK95_16405.
- N-Acetyl-alpha-D-glucosamine 1-phosphate => UDP-N-acetyl-alpha-D-glucosamine. UTP + N-Acetyl-alpha-D-glucosamine 1-phosphate <=> Diphosphate + UDP-N-acetyl-alpha-D-glucosamine (R00416, EC 2.7.7.23). Catalysed by bifunctional UDP-N-acetylglucosamine pyrophosphorylase / glucosamine-1-phosphate N-acetyltransferase: CAK95_23620.

This pathway is O-Antigen nucleotide sugar biosynthesis - Pseudorhodoplanes sinuspersici.
KEGG pathway psin00541
Class: Metabolism > Glycan biosynthesis and metabolism

[Modules complete in this genome]
- ADP-LDmanHep biosynthesis, sedoheptulose-7P => ADP-LDmanHep (M00064)
- dTDP-L-Rha biosynthesis, Glc-1P => dTDP-L-Rha (M00793)
- UDP-ManNAcA biosynthesis, UDP-GlcNAc => UDP-ManNAcA (M01014)
